Serine biosynthesis in Aliarcobacter butzleri RM4018

Genome GCF_000014025.1 (Campylobacterota); 3 of 4 orthologous groups present.

- SerA, Phosphoglycerate dehydrogenase (COG0111; EC 1.1.1.95): ABU_RS10225 (WP_012147930.1, 528 aa)
  (2R)-3-phosphoglycerate + NAD(+) = 3-phosphooxypyruvate + NADH + H(+)
- SerB, Phosphoserine phosphatase (COG0560; EC 3.1.3.3): ABU_RS01110 (WP_012012092.1, 208 aa)
  (1) O-phospho-L-serine + H2O = L-serine + phosphate. (2) O-phospho-D-serine + H2O = D-serine + phosphate
- GlyA, Glycine/serine hydroxymethyltransferase (COG0112; EC 2.1.2.1): ABU_RS03270 (WP_012012424.1, 420 aa), ABU_RS07285 (WP_012013110.1, 420 aa)
  (6R)-5,10-methylene-5,6,7,8-tetrahydrofolate + glycine + H2O = (6S)-5,6,7,8-tetrahydrofolate + L-serine
Not found in this genome: SerC (COG1932)
